Bacterial invasion of epithelial cells - Trichoderma asperellum
KEGG pathway tasp05100
Organism: Trichoderma asperellum (Eukaryotes > Fungi > Ascomycetes > Sordariomycetes)
Projected from a reference pathway through KEGG orthologs, so not all of it need apply to this organism.
Class: Human Diseases > Infectious disease: bacterial

Many pathogenic bacteria can invade phagocytic and non-phagocytic cells and colonize them intracellularly, then become disseminated to other cells. Invasive bacteria induce their own uptake by non-phagocytic host cells (e.g. epithelial cells) using two mechanisms referred to as zipper model and trigger model. Listeria, Staphylococcus, Streptococcus, and Yersinia are examples of bacteria that enter using the zipper model. These bacteria express proteins on their surfaces that interact with cellular receptors, initiating signalling cascades that result in close apposition of the cellular membrane around the entering bacteria. Shigella and Salmonella are the examples of bacteria entering cells using the trigger model. These bacteria use type III secretion systems to inject protein effectors that interact with the actin cytoskeleton.

Interactions and regulation (reference wiring, genes placed by orthology)
CDC42 activates TrAFT101_000788.
TrAFT101_000788 activates ARP2 group (ARP2, ARP3, TrAFT101_005112, ARC19, TrAFT101_004870, ARC1, TrAFT101_003827).

Genes
RAC1C (36607410): Ras-related C3 botulinum toxin substrate 1 [K04392]
CDC42 (36612354): cell division control protein 42 [K04393]
TrAFT101_011041 (36612710): Ras homolog gene family, member A [K04513]
TrAFT101_010501 (36619431): clathrin heavy chain [K04646]
TrAFT101_005112 (36615091): actin related protein 2/3 complex, subunit 5 [K05754]
ARC19 (36617701): actin related protein 2/3 complex, subunit 4 [K05755]
TrAFT101_004870 (36612340): actin related protein 2/3 complex, subunit 3 [K05756]
ARC1 (36618337): actin related protein 2/3 complex, subunit 1A/1B [K05757]
TrAFT101_003827 (36617620): actin related protein 2/3 complex, subunit 2 [K05758]
TrAFT101_008040 (36610287): mitotic spindle assembly checkpoint protein MAD2B [K13728]
SPN2 (36617649): septin 3/9/12 [K16938]
ARP2 (36616586): actin-related protein 2 [K17260]
ARP3 (36609453): actin-related protein 3 [K18584]
TrAFT101_000788 (36614637): neural Wiskott-Aldrich syndrome protein [K23612]
